# Purine metabolism - Bacillus wiedmannii
KEGG pathway bwd00230
Organism: Bacillus wiedmannii (Prokaryotes > Bacteria > Bacilli > Bacillus)
Projected from a reference pathway through KEGG orthologs, so not all of it need apply to this organism.
Class: Metabolism > Nucleotide metabolism

[De novo purine biosynthesis, PRPP + glutamine => IMP (module M00048, complete in this genome)]
1. 5-Phospho-alpha-D-ribose 1-diphosphate + L-Glutamine => 5-Phosphoribosylamine. 5-Phosphoribosylamine + Diphosphate + L-Glutamate <=> L-Glutamine + 5-Phospho-alpha-D-ribose 1-diphosphate + H2O (R01072, EC 2.4.2.14). Catalysed by amidophosphoribosyltransferase: CT694_01800.
2. 5-Phosphoribosylamine => 5'-Phosphoribosylglycinamide. ATP + 5-Phosphoribosylamine + Glycine <=> ADP + Orthophosphate + 5'-Phosphoribosylglycinamide (R04144, EC 6.3.4.13). Catalysed by phosphoribosylamine---glycine ligase: CT694_01820.
3. 5'-Phosphoribosylglycinamide => 5'-Phosphoribosyl-N-formylglycinamide. 10-Formyltetrahydrofolate + 5'-Phosphoribosylglycinamide <=> Tetrahydrofolate + 5'-Phosphoribosyl-N-formylglycinamide (R04325, EC 2.1.2.2). Catalysed by phosphoribosylglycinamide formyltransferase 1: CT694_01810.
4. 5'-Phosphoribosyl-N-formylglycinamide => 2-(Formamido)-N1-(5'-phosphoribosyl)acetamidine. ATP + 5'-Phosphoribosyl-N-formylglycinamide + L-Glutamine + H2O <=> ADP + Orthophosphate + 2-(Formamido)-N1-(5'-phosphoribosyl)acetamidine + L-Glutamate (R04463, EC 6.3.5.3). Catalysed by phosphoribosylformylglycinamidine synthase subunit PurS: CT694_01785; phosphoribosylformylglycinamidine synthase subunit PurQ / glutaminase: CT694_01790; phosphoribosylformylglycinamidine synthase subunit PurL: CT694_01795.
5. 2-(Formamido)-N1-(5'-phosphoribosyl)acetamidine => Aminoimidazole ribotide. ATP + 2-(Formamido)-N1-(5'-phosphoribosyl)acetamidine <=> ADP + Orthophosphate + Aminoimidazole ribotide (R04208, EC 6.3.3.1). Catalysed by phosphoribosylformylglycinamidine cyclo-ligase: CT694_01805.
6. Aminoimidazole ribotide => 5-Carboxyamino-1-(5-phospho-D-ribosyl)imidazole. ATP + Aminoimidazole ribotide + HCO3- <=> ADP + Orthophosphate + 5-Carboxyamino-1-(5-phospho-D-ribosyl)imidazole (R07404, EC 6.3.4.18). Catalysed by 5-(carboxyamino)imidazole ribonucleotide synthase: CT694_01770.
7. 5-Carboxyamino-1-(5-phospho-D-ribosyl)imidazole <=> 1-(5-Phospho-D-ribosyl)-5-amino-4-imidazolecarboxylate (R07405, EC 5.4.99.18). Catalysed by 5-(carboxyamino)imidazole ribonucleotide mutase: purE (CT694_01765).
8. 1-(5-Phospho-D-ribosyl)-5-amino-4-imidazolecarboxylate <=> 1-(5'-Phosphoribosyl)-5-amino-4-(N-succinocarboxamide)-imidazole. ATP + 1-(5-Phospho-D-ribosyl)-5-amino-4-imidazolecarboxylate + L-Aspartate <=> ADP + Orthophosphate + 1-(5'-Phosphoribosyl)-5-amino-4-(N-succinocarboxamide)-imidazole (R04591, EC 6.3.2.6). Catalysed by phosphoribosylaminoimidazole-succinocarboxamide synthase: CT694_01780.
9. 1-(5'-Phosphoribosyl)-5-amino-4-(N-succinocarboxamide)-imidazole <=> 1-(5'-Phosphoribosyl)-5-amino-4-imidazolecarboxamide. 1-(5'-Phosphoribosyl)-5-amino-4-(N-succinocarboxamide)-imidazole <=> Fumarate + 1-(5'-Phosphoribosyl)-5-amino-4-imidazolecarboxamide (R04559, EC 4.3.2.2). Catalysed by adenylosuccinate lyase: CT694_01775.
10. 1-(5'-Phosphoribosyl)-5-amino-4-imidazolecarboxamide => 1-(5'-Phosphoribosyl)-5-formamido-4-imidazolecarboxamide. 10-Formyltetrahydrofolate + 1-(5'-Phosphoribosyl)-5-amino-4-imidazolecarboxamide <=> Tetrahydrofolate + 1-(5'-Phosphoribosyl)-5-formamido-4-imidazolecarboxamide (R04560, EC 2.1.2.3). Catalysed by phosphoribosylaminoimidazolecarboxamide formyltransferase / IMP cyclohydrolase: purH (CT694_01815).
11. 1-(5'-Phosphoribosyl)-5-formamido-4-imidazolecarboxamide <=> IMP. IMP + H2O <=> 1-(5'-Phosphoribosyl)-5-formamido-4-imidazolecarboxamide (R01127, EC 3.5.4.10). Catalysed by phosphoribosylaminoimidazolecarboxamide formyltransferase / IMP cyclohydrolase: purH.

[Guanine ribonucleotide biosynthesis, IMP => GDP,GTP (module M00050, complete in this genome)]
1. IMP => Xanthosine 5'-phosphate. IMP + NAD+ + H2O <=> Xanthosine 5'-phosphate + NADH + H+ (R01130, EC 1.1.1.205). Catalysed by IMP dehydrogenase: CT694_00065.
2. Xanthosine 5'-phosphate => GMP. ATP + Xanthosine 5'-phosphate + Ammonia <=> AMP + Diphosphate + GMP (R01230, EC 6.3.5.2). Catalysed by GMP synthase (glutamine-hydrolysing): CT694_01555. Alternatively: ATP + Xanthosine 5'-phosphate + L-Glutamine + H2O <=> AMP + Diphosphate + GMP + L-Glutamate (R01231, EC 6.3.5.2). Catalysed by GMP synthase (glutamine-hydrolysing): CT694_01555.
3. GMP <=> GDP. ATP + GMP <=> ADP + GDP (R00332, EC 2.7.4.8). Catalysed by guanylate kinase: CT694_20830.
4. GDP <=> GTP. ATP + GDP <=> ADP + GTP (R00330, EC 2.7.4.6). Catalysed by nucleoside-diphosphate kinase: CT694_08385.

[Adenine ribonucleotide biosynthesis, IMP => ADP,ATP (module M00049, complete in this genome)]
1. IMP => N6-(1,2-Dicarboxyethyl)-AMP. GTP + IMP + L-Aspartate <=> GDP + Orthophosphate + N6-(1,2-Dicarboxyethyl)-AMP (R01135, EC 6.3.4.4). Catalysed by adenylosuccinate synthase: CT694_29360.
2. N6-(1,2-Dicarboxyethyl)-AMP => AMP. N6-(1,2-Dicarboxyethyl)-AMP <=> Fumarate + AMP (R01083, EC 4.3.2.2). Catalysed by adenylosuccinate lyase: CT694_01775.
3. AMP <=> ADP. ATP + AMP <=> 2 ADP (R00127, EC 2.7.4.3). Catalysed by adenylate kinase: CT694_00785.
4. ADP <=> ATP. ATP + NDP <=> ADP + Nucleoside triphosphate (R00331, EC 2.7.4.6). Catalysed by nucleoside-diphosphate kinase: CT694_08385.

[Deoxyribonucleotide biosynthesis, ADP/GDP/CDP/UDP => dATP/dGTP/dCTP/dUTP (module M00053, partly present)]
1. ADP => dADP. dADP + Thioredoxin disulfide + H2O <=> Thioredoxin + ADP (R02017, EC 1.17.4.1). Catalysed by ribonucleoside-diphosphate reductase beta chain: nrdF (CT694_07265).
2. dADP <=> dATP. ATP + dADP <=> ADP + dATP (R01137, EC 2.7.4.6). Catalysed by nucleoside-diphosphate kinase: CT694_08385.
3. New starting compound: GDP => dGDP. dGDP + Thioredoxin disulfide + H2O <=> GDP + Thioredoxin (R02019, EC 1.17.4.1). Catalysed by ribonucleoside-diphosphate reductase beta chain: nrdF.
4. dGDP <=> dGTP. ATP + dGDP <=> ADP + dGTP (R01857, EC 2.7.4.6). Catalysed by nucleoside-diphosphate kinase: CT694_08385.
5. New starting compound: CDP => dCDP. dCDP + Thioredoxin disulfide + H2O <=> Thioredoxin + CDP (R02024, EC 1.17.4.1). Catalysed by ribonucleoside-diphosphate reductase beta chain: nrdF.
6. dCDP => dCTP. ATP + dCDP <=> ADP + dCTP (R02326, EC 2.7.4.6). Catalysed by nucleoside-diphosphate kinase: CT694_08385.
7. New starting compound: UDP => dUDP. dUDP + Thioredoxin disulfide + H2O <=> Thioredoxin + UDP (R02018, EC 1.17.4.1). Catalysed by ribonucleoside-diphosphate reductase beta chain: nrdF.
8. dUDP => dUTP. ATP + dUDP <=> ADP + dUTP (R02331, EC 2.7.4.6). Catalysed by nucleoside-diphosphate kinase: CT694_08385.

[Adenine ribonucleotide degradation, AMP => Urate (module M00958, partly present)]
1. AMP => IMP. Reaction R00181. No gene is listed for this step.
2. IMP => Inosine. IMP + H2O <=> Inosine + Orthophosphate (R01126, EC 3.1.3.5). Catalysed by 5'-nucleotidase: CT694_22075; 5'-nucleotidase / UDP-sugar diphosphatase: CT694_16595.
3. From the substrate of step 1: AMP => Adenosine. AMP + H2O <=> Adenosine + Orthophosphate (R00183, EC 3.1.3.5). Catalysed by 5'-nucleotidase: CT694_22075; 5'-nucleotidase / UDP-sugar diphosphatase: CT694_16595.
4. Adenosine => Inosine. Adenosine + H2O <=> Inosine + Ammonia (R01560, EC 3.5.4.4). Catalysed by purine-nucleoside/S-methyl-5'-thioadenosine phosphorylase / adenosine deaminase: CT694_20985.
5. Inosine <=> Hypoxanthine. Inosine + Orthophosphate <=> Hypoxanthine + alpha-D-Ribose 1-phosphate (R01863, EC 2.4.2.1). Catalysed by purine-nucleoside phosphorylase: CT694_22005; purine-nucleoside phosphorylase: deoD (CT694_08125); purine-nucleoside/S-methyl-5'-thioadenosine phosphorylase / adenosine deaminase: CT694_20985.
6. Hypoxanthine => Xanthine. Reaction R01768 or R01769. No gene is listed for this step.
7. Xanthine => Urate. Reaction R02103 or R02107. No gene is listed for this step.

[Guanine ribonucleotide degradation, GMP => Urate (module M00959, partly present)]
1. GMP => Guanosine. GMP + H2O <=> Guanosine + Orthophosphate (R01227, EC 3.1.3.5). Catalysed by 5'-nucleotidase: CT694_22075; 5'-nucleotidase / UDP-sugar diphosphatase: CT694_16595.
2. Guanosine <=> Guanine. Guanosine + Orthophosphate <=> Guanine + alpha-D-Ribose 1-phosphate (R02147, EC 2.4.2.1). Catalysed by purine-nucleoside phosphorylase: CT694_22005; purine-nucleoside phosphorylase: deoD; purine-nucleoside/S-methyl-5'-thioadenosine phosphorylase / adenosine deaminase: CT694_20985.
3. Guanine => Xanthine. Reaction R01676. No gene is listed for this step.
4. Xanthine => Urate. Reaction R02103 or R02107. No gene is listed for this step.

[Further reactions]
* D-Ribose 5-phosphate => 5-Phospho-alpha-D-ribose 1-diphosphate. ATP + D-Ribose 5-phosphate <=> AMP + 5-Phospho-alpha-D-ribose 1-diphosphate (R01049, EC 2.7.6.1). Catalysed by ribose-phosphate pyrophosphokinase: CT694_00295.
* 1-(5'-Phosphoribosyl)-5-amino-4-imidazolecarboxamide <=> 5-Amino-4-imidazolecarboxyamide. 1-(5'-Phosphoribosyl)-5-amino-4-imidazolecarboxamide + Diphosphate <=> 5-Amino-4-imidazolecarboxyamide + 5-Phospho-alpha-D-ribose 1-diphosphate (R04378, EC 2.4.2.7). Catalysed by adenine phosphoribosyltransferase: CT694_23665.
* Adenine => Hypoxanthine. Adenine + H2O <=> Hypoxanthine + Ammonia (R01244, EC 3.5.4.2). Catalysed by adenine deaminase: CT694_16170.
* Hypoxanthine => IMP. IMP + Diphosphate <=> Hypoxanthine + 5-Phospho-alpha-D-ribose 1-diphosphate (R01132, EC 2.4.2.8). Catalysed by hypoxanthine phosphoribosyltransferase: hpt (CT694_00375), hpt (CT694_25775).
* Adenine <=> Deoxyadenosine. Deoxyadenosine + Orthophosphate <=> Adenine + 2-Deoxy-D-ribose 1-phosphate (R02557, EC 2.4.2.1). Catalysed by purine-nucleoside phosphorylase: CT694_22005; purine-nucleoside phosphorylase: deoD.
* Deoxyadenosine => dAMP. ATP + Deoxyadenosine <=> ADP + dAMP (R02089, EC 2.7.1.76). Catalysed by deoxyadenosine/deoxycytidine kinase: CT694_00100.
* dAMP <=> dADP. ATP + dAMP <=> ADP + dADP (R01547, EC 2.7.4.3). Catalysed by adenylate kinase: CT694_00785.
* dAMP <=> Deoxyadenosine. dAMP + H2O <=> Deoxyadenosine + Orthophosphate (R02088, EC 3.1.3.5). Catalysed by 5'-nucleotidase: CT694_22075; 5'-nucleotidase / UDP-sugar diphosphatase: CT694_16595.
* Deoxyinosine <=> Hypoxanthine. Deoxyinosine + Orthophosphate <=> Hypoxanthine + 2-Deoxy-D-ribose 1-phosphate (R02748, EC 2.4.2.1). Catalysed by purine-nucleoside phosphorylase: CT694_22005; purine-nucleoside phosphorylase: deoD.
* AMP <=> Adenine. AMP + Diphosphate <=> Adenine + 5-Phospho-alpha-D-ribose 1-diphosphate (R00190, EC 2.4.2.7). Catalysed by adenine phosphoribosyltransferase: CT694_23665.
* Inosine => Hypoxanthine. Inosine + H2O <=> Hypoxanthine + D-Ribose (R01770, EC 3.2.2.1). Catalysed by purine nucleosidase: CT694_15405, CT694_18890, CT694_27620, CT694_30660.
* Adenosine => Adenine. Adenosine + H2O <=> Adenine + D-Ribose (R01245, EC 3.2.2.1). Catalysed by purine nucleosidase: CT694_15405, CT694_18890, CT694_27620, CT694_30660.
* Adenosine <=> Adenine. Adenosine + Orthophosphate <=> Adenine + alpha-D-Ribose 1-phosphate (R01561, EC 2.4.2.1). Catalysed by purine-nucleoside phosphorylase: CT694_22005; purine-nucleoside phosphorylase: deoD; purine-nucleoside/S-methyl-5'-thioadenosine phosphorylase / adenosine deaminase: CT694_20985.
* Xanthine => Xanthosine 5'-phosphate. Xanthosine 5'-phosphate + Diphosphate <=> Xanthine + 5-Phospho-alpha-D-ribose 1-diphosphate (R02142, EC 2.4.2.22, 2.4.2.8). Catalysed by hypoxanthine phosphoribosyltransferase: hpt; xanthine phosphoribosyltransferase: CT694_08655.
* Xanthosine 5'-phosphate => Xanthosine. Xanthosine 5'-phosphate + H2O <=> Xanthosine + Orthophosphate (R02719, EC 3.1.3.5). Catalysed by 5'-nucleotidase: CT694_22075; 5'-nucleotidase / UDP-sugar diphosphatase: CT694_16595.
* Xanthosine => Xanthine. Xanthosine + H2O <=> Xanthine + D-Ribose (R02143, EC 3.2.2.1). Catalysed by purine nucleosidase: CT694_15405, CT694_18890, CT694_27620, CT694_30660.
* Xanthosine <=> Xanthine. Xanthosine + Orthophosphate <=> Xanthine + alpha-D-Ribose 1-phosphate (R02297, EC 2.4.2.1). Catalysed by purine-nucleoside phosphorylase: CT694_22005; purine-nucleoside phosphorylase: deoD.
* Urea => HCO3- + Ammonia. Urea + 2 H2O <=> HCO3- + 2 Ammonia (R13420, EC 3.5.1.5). Catalysed by urease subunit alpha: ureC (CT694_29710); urease subunit beta: CT694_29705; urease subunit gamma: CT694_29700.
* Carbamoyl phosphate => HCO3- + Ammonia. ATP + Ammonia + HCO3- <=> ADP + Carbamoyl phosphate + H2O (R00150, EC 2.7.2.2). Catalysed by carbamate kinase: arcC (CT694_32380).
* P1,P4-Bis(5'-adenosyl)tetraphosphate => ADP. P1,P4-Bis(5'-adenosyl)tetraphosphate + H2O <=> 2 ADP (R00125, EC 3.6.1.41). Catalysed by bis(5'-nucleosyl)-tetraphosphatase (symmetrical): CT694_23285.
* ATP => dATP. ATP + Formate <=> dATP + CO2 + H2O (R11634, EC 1.1.98.6). Catalysed by ribonucleoside-triphosphate reductase (formate): nrdD (CT694_19170), nrdD (CT694_31930).
* GMP => IMP. IMP + Ammonia + NADP+ <=> GMP + NADPH + H+ (R01134, EC 1.7.1.7). Catalysed by GMP reductase: guaC (CT694_29285).
* Guanosine => Guanine. Guanosine + H2O <=> Guanine + D-Ribose (R01677, EC 3.2.2.1). Catalysed by purine nucleosidase: CT694_15405, CT694_18890, CT694_27620, CT694_30660.
* Guanine => GMP. GMP + Diphosphate <=> Guanine + 5-Phospho-alpha-D-ribose 1-diphosphate (R01229, EC 2.4.2.22, 2.4.2.8). Catalysed by hypoxanthine phosphoribosyltransferase: hpt; xanthine phosphoribosyltransferase: CT694_08655.
* dGTP => dGMP. dGTP + H2O <=> dGMP + Diphosphate (R01855, EC 3.6.1.-). Catalysed by XTP/dITP diphosphohydrolase: CT694_24030.
* dGMP <=> Deoxyguanosine. dGMP + H2O <=> Deoxyguanosine + Orthophosphate (R01968, EC 3.1.3.5). Catalysed by 5'-nucleotidase: CT694_22075; 5'-nucleotidase / UDP-sugar diphosphatase: CT694_16595.
* Deoxyguanosine <=> dGMP. ATP + Deoxyguanosine <=> ADP + dGMP (R01967, EC 2.7.1.113). Catalysed by deoxyguanosine kinase: CT694_00105.
* dGMP <=> dGDP. ATP + dGMP <=> ADP + dGDP (R02090, EC 2.7.4.8). Catalysed by guanylate kinase: CT694_20830.
* N6-Succino-2-amino-2'-deoxyadenylate => dZMP. N6-Succino-2-amino-2'-deoxyadenylate <=> dZMP + Fumarate (R12851, EC 4.3.2.2). Catalysed by adenylosuccinate lyase: CT694_01775.
* dZMP => dZDP. dZMP + ATP <=> dZDP + ADP (R12852, EC 2.7.4.8). Catalysed by guanylate kinase: CT694_20830.
* dZDP => dZTP. dZDP + ATP <=> dZTP + ADP (R12853, EC 2.7.4.6). Catalysed by nucleoside-diphosphate kinase: CT694_08385.
* Deoxyguanosine <=> Guanine. Deoxyguanosine + Orthophosphate <=> Guanine + 2-Deoxy-D-ribose 1-phosphate (R01969, EC 2.4.2.1). Catalysed by purine-nucleoside phosphorylase: CT694_22005; purine-nucleoside phosphorylase: deoD.
* GTP => Guanosine 3'-diphosphate 5'-triphosphate. ATP + GTP <=> AMP + Guanosine 3'-diphosphate 5'-triphosphate (R00429, EC 2.7.6.5). Catalysed by GTP diphosphokinase / guanosine-3',5'-bis(diphosphate) 3'-diphosphatase: CT694_23660; GTP pyrophosphokinase: CT694_06535, CT694_23345.
* Guanosine 3'-diphosphate 5'-triphosphate <=> Guanosine 3',5'-bis(diphosphate). Guanosine 3'-diphosphate 5'-triphosphate + H2O <=> Guanosine 3',5'-bis(diphosphate) + Orthophosphate (R03409, EC 3.6.1.11, 3.6.1.40). Catalysed by exopolyphosphatase / guanosine-5'-triphosphate,3'-diphosphate pyrophosphatase: ppx (CT694_21490).
* Guanosine 3',5'-bis(diphosphate) <=> GDP. Guanosine 3',5'-bis(diphosphate) + H2O <=> GDP + Diphosphate (R00336, EC 3.1.7.2). Catalysed by GTP diphosphokinase / guanosine-3',5'-bis(diphosphate) 3'-diphosphatase: CT694_23660.
* GTP => dGTP. GTP + Formate <=> dGTP + CO2 + H2O (R11633, EC 1.1.98.6). Catalysed by ribonucleoside-triphosphate reductase (formate): nrdD.
* ITP => IDP. ITP + H2O <=> IDP + Orthophosphate (R00719, EC 3.6.1.73). Catalysed by inosine/xanthosine triphosphatase: yjjX (CT694_25120).
* IDP <=> ITP. ATP + IDP <=> ADP + ITP (R00722, EC 2.7.4.6). Catalysed by nucleoside-diphosphate kinase: CT694_08385.
* ITP => IMP. ITP + H2O <=> IMP + Diphosphate (R00720, EC 3.6.1.66). Catalysed by XTP/dITP diphosphohydrolase: CT694_24030.
* ADP-ribose => D-Ribose 5-phosphate. ADP-ribose + H2O <=> AMP + D-Ribose 5-phosphate (R01054, EC 3.6.1.13, 3.6.1.-). Catalysed by ADP-ribose diphosphatase: CT694_22045.
* alpha-D-Ribose 1-phosphate <=> D-Ribose 5-phosphate (R01057, EC 5.4.2.2, 5.4.2.7). Catalysed by phosphoglucomutase: CT694_26320; phosphopentomutase: deoB (CT694_22010).
* XTP => Xanthosine 5'-phosphate. XTP + H2O <=> Xanthosine 5'-phosphate + Diphosphate (R02720, EC 3.6.1.66). Catalysed by XTP/dITP diphosphohydrolase: CT694_24030.
* dIDP <=> dITP. ATP + dIDP <=> ADP + dITP (R03530, EC 2.7.4.6). Catalysed by nucleoside-diphosphate kinase: CT694_08385.
* dITP => 2'-Deoxyinosine 5'-phosphate. dITP + H2O <=> 2'-Deoxyinosine 5'-phosphate + Diphosphate (R03531, EC 3.6.1.66). Catalysed by XTP/dITP diphosphohydrolase: CT694_24030.
* 2',3'-Cyclic AMP => 3'-AMP. 2',3'-Cyclic AMP + H2O <=> 3'-AMP (R03537, EC 3.1.4.16). Catalysed by 2',3'-cyclic-nucleotide 2'-phosphodiesterase / 3'-nucleotidase: CT694_14595, CT694_19600, CT694_22190; 2',3'-cyclic-nucleotide 2'-phosphodiesterase: CT694_20350.
* 3'-AMP => Adenosine. 3'-AMP + H2O <=> Adenosine + Orthophosphate (R01562, EC 3.1.3.6). Catalysed by 2',3'-cyclic-nucleotide 2'-phosphodiesterase / 3'-nucleotidase: CT694_14595, CT694_19600, CT694_22190.
* 2',3'-Cyclic GMP => Guanosine 3'-phosphate. 2',3'-Cyclic GMP + H2O <=> Guanosine 3'-phosphate (R05135, EC 3.1.4.16). Catalysed by 2',3'-cyclic-nucleotide 2'-phosphodiesterase / 3'-nucleotidase: CT694_14595, CT694_19600, CT694_22190; 2',3'-cyclic-nucleotide 2'-phosphodiesterase: CT694_20350.
* Guanosine 3'-phosphate => Guanosine. Guanosine 3'-phosphate + H2O <=> Guanosine + Orthophosphate (R02148, EC 3.1.3.6). Catalysed by 2',3'-cyclic-nucleotide 2'-phosphodiesterase / 3'-nucleotidase: CT694_14595, CT694_19600, CT694_22190.
* Sulfate => Adenylyl sulfate. ATP + Sulfate <=> Diphosphate + Adenylyl sulfate (R00529, EC 2.7.7.4). Catalysed by sulfate adenylyltransferase: sat (CT694_07920).
* Adenylyl sulfate => 3'-Phosphoadenylyl sulfate. ATP + Adenylyl sulfate <=> ADP + 3'-Phosphoadenylyl sulfate (R00509, EC 2.7.1.25). Catalysed by adenylylsulfate kinase: cysC (CT694_07925).

[Modules complete in this genome]
* De novo purine biosynthesis, PRPP + glutamine => IMP (M00048)
* Adenine ribonucleotide biosynthesis, IMP => ADP,ATP (M00049)
* Guanine ribonucleotide biosynthesis, IMP => GDP,GTP (M00050)
* PRPP biosynthesis, ribose-5P => PRPP (M00005)
